A KEGG organism pathway
Organism: Athene cunicularia (burrowing owl) (Eukaryotes > Animals > Birds > Strigiformes)
Derived from the reference map by orthology, which does not show that the pathway is active here.

Interactions and regulation (reference wiring, genes placed by orthology):
  Key: -> activation, -| inhibition, => induced expression, =| repressed expression, --- binding, -+- dissociation, ..> indirect effect, -/- lost interaction, ... state change.
  SLC8A1/SLC8A3 is linked to Sodium cation and Calcium cation (relation type not given)
  Calcium cation is linked to PLCD1/PLCD4/PLCD3 and MCU (relation type not given)
  PLCD1/PLCD4/PLCD3 is linked to ITPR1/ITPR2/ITPR3 via D-myo-Inositol 1,4,5-trisphosphate
  PLCD1/PLCD4/PLCD3 is linked to PRKCA/PRKCB via Diacylglycerol
  ITPR1/ITPR2/ITPR3 is linked to Calcium cation (relation type not given)
  PRKCA/PRKCB is linked to Calcium cation (relation type not given)
  CHRM3 group (CHRM3, CHRM5, ADRB1, DRD1, HRH2, HTR4, HTR5A, HTR6, HTR7, ADORA2A, ADORA2B, DRD5, 113479397 [HRH2], 113482044 [HTR5], 113479423 [HTR7], 113481661 [DRD5], 113488097 [DRD5]) -> GNAS/GNAL
  GNAS/GNAL -> ADCY1 group (ADCY1, ADCY2, ADCY3, ADCY7, ADCY8, ADCY9)
  ADCY1 group is linked to PRKACB via 3',5'-Cyclic AMP
  PRKACB -| PLN (phosphorylation)
  PLN -| ATP2A2/ATP2A3
  ATP2A2/ATP2A3 is linked to Calcium cation (relation type not given)
  ATP2B2/ATP2B1/ATP2B4 is linked to Calcium cation (relation type not given)
  STIM1/STIM2 -> ORAI1/ORAI2
  ORAI1/ORAI2 is linked to Calcium cation (relation type not given)
  SLN -| ATP2A2/ATP2A3
  The complex of VDAC1/VDAC2/VDAC3 + PPIF + SLC25A6/SLC25A4/SLC25A5 is linked to Calcium cation (relation type not given)
  TNNC1 is linked to Calcium cation (relation type not given)
  CACNA1C/CACNA1D/CACNA1S is linked to Calcium cation (relation type not given)
  CACNA1C/CACNA1D/CACNA1S -> RYR2/RYR3
  RYR2/RYR3 is linked to Calcium cation (relation type not given)
  CACNA1B/113482608 [CACNA1E] is linked to Calcium cation (relation type not given)
  CACNA1G/CACNA1H/CACNA1I is linked to Calcium cation (relation type not given)
  GRIN1 group (GRIN1, GRIN2A, GRIN2B, GRIN2C, GRIN3A, GRIN3B, P2RX1, P2RX5, P2RX6, 113484104 [CHRNA7], 113486235 [P2RX7]) is linked to Calcium cation (relation type not given)
  PHKG1 group (PHKG1, PHKA1, PHKB, PHKA2) --- CALM2 group (CALM2, CALM1, CALML4, 113489985 [CALM])
  CALM2 group -> MYLK4 group (MYLK4, MYLK, MYLK3, 113489147 [MYLK]); PDE1C/PDE1A; ADCY1/ADCY3/ADCY8
  CALM2 group is linked to Calcium cation (relation type not given)
  CALM2 group --- NOS1/NOS2
  PPP3CA group (PPP3CA, PPP3CB, PPP3CC, PPP3R1) --- CALM2 group
  PPP3CA group -> NFATC1/NFATC2/NFATC3; TFEB (dephosphorylation)
  CAMK1D group (CAMK1D, CAMK1G, CAMK2D, CAMK2G, CAMK2A, CAMK4, 113489308 [CAMK4]) --- CALM2 group
  EGF group (EGF, PDGFA, PDGFB, PDGFC, PDGFD, FGF1, FGF2, FGF9, FGF5, FGF16, FGF3, FGF8, FGF7, FGF18, FGF6, FGF19, FGF23, VEGFA, VEGFC, VEGFD, NGF, HGF, MST1, GDNF) -> EGFR group (EGFR, ERBB4, PDGFRA, PDGFRB, FGFR2, FGFR4, FLT1, FLT4, KDR, NTRK2, NTRK3, MET, MST1R, RET, 113479969 [FLT1])
  EGFR group -> PLCG1/PLCG2/113477170 [PLCG1]
  PLCG1/PLCG2/113477170 [PLCG1] is linked to ITPR1/ITPR2/ITPR3 via D-myo-Inositol 1,4,5-trisphosphate
  PLCG1/PLCG2/113477170 [PLCG1] is linked to PRKCA/PRKCB via Diacylglycerol
  F2R group (F2R, BDKRB1, BDKRB2, CHRM2, CHRM3, ADRA1A, ADRA1B, ADRA1D, HRH1, HTR2C, HTR2A, HTR2B, AGTR1, GRPR, CCKAR, CXCR4, EDNRA, EDNRB, NTSR1, TACR1, TACR2, TACR3, AVPR1B, OXTR, LHCGR, PTGER3, PTGFR, TBXA2R, PTAFR, TRHR, CYSLTR1, CYSLTR2, GRM5, 113479930 [EDNRB], 113487552 [TRHR]) -> 113489960 [GNAQ]/113489339 [GNA11]/113489961 [GNA14]
  113489960 [GNAQ]/113489339 [GNA11]/113489961 [GNA14] -> PLCB1/PLCB4/PLCB2
  PLCB1/PLCB4/PLCB2 is linked to ITPR1/ITPR2/ITPR3 via D-myo-Inositol 1,4,5-trisphosphate
  PLCB1/PLCB4/PLCB2 is linked to PRKCA/PRKCB via Diacylglycerol
  113485949 [IGH] -> PLCG1/PLCG2/113477170 [PLCG1]
  PLCE1 is linked to ITPR1/ITPR2/ITPR3 via D-myo-Inositol 1,4,5-trisphosphate
  PLCE1 is linked to PRKCA/PRKCB via Diacylglycerol
  PLCE1 is linked to 3',5'-Cyclic AMP (relation type not given)
  PLCZ1 is linked to ITPR1/ITPR2/ITPR3 via D-myo-Inositol 1,4,5-trisphosphate
  PLCZ1 is linked to PRKCA/PRKCB via Diacylglycerol
  CASQ2 --- the complex of 113478603 [TRDN] + ASPH + RYR2/RYR3
  PTK2B is linked to Calcium cation (relation type not given)
  113479380 [CD38] is linked to RYR2/RYR3 via Cyclic ADP-ribose
  113479380 [CD38] is linked to ATP and NADH (relation type not given)
  113479380 [CD38] is linked to TPCN1/TPCN2 via Nicotinic acid adenine dinucleotide phosphate
  TPCN1/TPCN2 is linked to Calcium cation (relation type not given)
  SPHK1 is linked to Sphingosine 1-phosphate (relation type not given)
  1-Phosphatidyl-1D-myo-inositol 3,5-bisphosphate is linked to TPCN1/TPCN2 and MCOLN2/MCOLN3 (relation type not given)
  MCOLN2/MCOLN3 is linked to Calcium cation (relation type not given)
  ITPKB/ITPKA is linked to Calcium cation (relation type not given)

Genes:
  GRIN2B (113475853): glutamate receptor ionotropic, NMDA 2B [K05210]
  CACNA1C (113475961): voltage-dependent L-type calcium channel subunit alpha-1C isoform X1 [K04850]
  STIM1 (113476019): stromal interaction molecule 1 isoform X1 [K16059]
  CYSLTR2 (113476061): cysteinyl leukotriene receptor 2 [K04323]
  ADCY2 (113476067): adenylate cyclase type 2 [K08042; EC 4.6.1.1]
  GNAL (113476214): guanine nucleotide-binding protein G(olf) subunit alpha [K04633]
  PLCD1 (113476372): 1-phosphatidylinositol 4,5-bisphosphate phosphodiesterase delta-1 isoform X1 [K05857; EC 3.1.4.11]
  ADCY8 (113476386): adenylate cyclase type 8 [K08048; EC 4.6.1.1]
  ASPH (113476412): aspartyl/asparaginyl beta-hydroxylase isoform X1 [K00476; EC 1.14.11.16]
  MYLK4 (113476670): myosin light chain kinase family member 4 isoform X1 [K00907; EC 2.7.11.18]
  HTR5A (113476891): 5-hydroxytryptamine receptor 5A [K04161]
  NFATC1 (113477100): nuclear factor of activated T-cells, cytoplasmic 1 isoform X1 [K04446]
  GRM5 (113477161): metabotropic glutamate receptor 5 isoform X1 [K04604]
  113477170: 1-phosphatidylinositol 4,5-bisphosphate phosphodiesterase gamma-1-like isoform X1 [K01116; EC 3.1.4.11]
  TRHR (113477248): thyrotropin-releasing hormone receptor [K04282]
  ADCY1 (113477314): adenylate cyclase type 1 [K08041; EC 4.6.1.1]
  EGFR (113477535): epidermal growth factor receptor isoform X1 [K04361; EC 2.7.10.1]
  PDE1C (113477585): calcium/calmodulin-dependent 3',5'-cyclic nucleotide phosphodiesterase 1C isoform X1 [K13755; EC 3.1.4.17]
  SLC8A1 (113477732): sodium/calcium exchanger 1 isoform X1 [K05849]
  LHCGR (113477807): lutropin-choriogonadotropic hormone receptor [K04248]
  VEGFA (113477922): vascular endothelial growth factor A [K05448]
  FGF9 (113477989): fibroblast growth factor 9 [K04358]
  PLCB1 (113477996): 1-phosphatidylinositol 4,5-bisphosphate phosphodiesterase beta-1 [K05858; EC 3.1.4.11]
  PPP3R1 (113478143): calcineurin subunit B type 1 isoform X1 [K06268]
  PLCB4 (113478160): 1-phosphatidylinositol 4,5-bisphosphate phosphodiesterase beta-4 isoform X1 [K05858; EC 3.1.4.11]
  CHRM3 (113478234): muscarinic acetylcholine receptor M3 [K04131]
  PTK2B (113478314): protein-tyrosine kinase 2-beta isoform X1 [K05871; EC 2.7.10.2]
  PLN (113478435): cardiac phospholamban [K05852]
  CALM2 (113478482): calmodulin-2 [K02183]
  ITPKB (113478509): inositol-trisphosphate 3-kinase B [K00911; EC 2.7.1.127]
  113478603: triadin [K23449]
  SLC25A6 (113478665): ADP/ATP translocase 3 [K05863]
  ADCY3 (113478856): adenylate cyclase type 3 [K08043; EC 4.6.1.1]
  RYR2 (113478912): ryanodine receptor 2 [K04962]
  KDR (113479117): vascular endothelial growth factor receptor 2 [K05098; EC 2.7.10.1]
  ADRA1D (113479154): alpha-1D adrenergic receptor [K04137]
  DRD5 (113479176): D(1B) dopamine receptor [K05840]
  STIM2 (113479197): stromal interaction molecule 2 [K18196]
  SLC25A4 (113479234): ADP/ATP translocase 1 [K05863]
  VEGFC (113479244): vascular endothelial growth factor C [K05449]
  CCKAR (113479283): cholecystokinin receptor type A [K04194]
  113479380: ADP-ribosyl cyclase 1 [K01242; EC 3.2.2.6, 2.4.99.20]
  113479397: histamine receptor H2 [K04150]
  113479423: 5-hydroxytryptamine receptor 7 [K04163]
  PDGFRA (113479434): platelet-derived growth factor receptor alpha isoform X1 [K04363; EC 2.7.10.1]
  PPP3CA (113479547): serine/threonine-protein phosphatase 2B catalytic subunit alpha isoform [K04348; EC 3.1.3.16]
  FGF5 (113479601): fibroblast growth factor 5 [K04358]
  CAMK2D (113479615): calcium/calmodulin-dependent protein kinase type II subunit delta isoform X1 [K04515; EC 2.7.11.17]
  TACR3 (113479627): neuromedin-K receptor isoform X1 [K04224]
  FGF2 (113479640): fibroblast growth factor 2 [K18497]
  PDGFC (113479700): platelet-derived growth factor C [K05450]
  EGF (113479739): pro-epidermal growth factor isoform X1 [K04357]
  113479930: endothelin receptor type B [K04198]
  HTR2C (113479963): 5-hydroxytryptamine receptor 2C isoform X1 [K04157]
  113479969: vascular endothelial growth factor receptor kdr-like isoform X1 [K05096; EC 2.7.10.1]
  CYSLTR1 (113479997): cysteinyl leukotriene receptor 1 [K04322]
  HTR2A (113480096): 5-hydroxytryptamine receptor 2A [K04157]
  SLC25A5 (113480143): ADP/ATP translocase 2 [K05863]
  PHKA1 (113480175): phosphorylase b kinase regulatory subunit alpha, skeletal muscle isoform [K07190]
  FGF16 (113480233): fibroblast growth factor 16 [K04358]
  RYR3 (113480274): ryanodine receptor 3 [K04963]
  CHRM5 (113480276): muscarinic acetylcholine receptor M5 [K04133]
  ITPKA (113480534): inositol-trisphosphate 3-kinase A [K00911; EC 2.7.1.127]
  SLC8A3 (113480628): sodium/calcium exchanger 3 isoform X1 [K05849]
  BDKRB2 (113480647): B2 bradykinin receptor isoform X1 [K03916]
  CALM1 (113480730): calmodulin-1 [K02183]
  BDKRB1 (113480856): B1 bradykinin receptor [K03915]
  PLCB2 (113481004): 1-phosphatidylinositol 4,5-bisphosphate phosphodiesterase beta-2 [K05858; EC 3.1.4.11]
  TPCN2 (113481248): two pore calcium channel protein 2 [K14077]
  FGF19 (113481250): fibroblast growth factor 19 [K22603]
  FGF3 (113481251): fibroblast growth factor 3 [K04358]
  SLN (113481314): sarcolipin [K22642]
  PLCE1 (113481439): 1-phosphatidylinositol 4,5-bisphosphate phosphodiesterase epsilon-1 [K05860; EC 3.1.4.11]
  VDAC2 (113481457): voltage-dependent anion-selective channel protein 2 [K15040]
  FGFR2 (113481500): fibroblast growth factor receptor 2 isoform X1 [K05093; EC 2.7.10.1]
  CAMK2G (113481572): calcium/calmodulin-dependent protein kinase type II subunit gamma isoform X1 [K04515; EC 2.7.11.17]
  113481661: dopamine receptor D5 [K05840]
  FGF8 (113481677): fibroblast growth factor 8 [K04358]
  PPP3CB (113481752): serine/threonine-protein phosphatase 2B catalytic subunit beta isoform isoform X1 [K04348; EC 3.1.3.16]
  ADRB1 (113481792): LOW QUALITY PROTEIN: beta-1 adrenergic receptor [K04141]
  HTR7 (113481804): 5-hydroxytryptamine receptor 7 [K04163]
  MCU (113481825): calcium uniporter protein, mitochondrial [K20858]
  TACR2 (113481901): substance-K receptor [K04223]
  GRPR (113481926): gastrin-releasing peptide receptor [K04169]
  113482044: 5-hydroxytryptamine receptor 5 [K04161]
  ERBB4 (113482047): receptor tyrosine-protein kinase erbB-4 isoform X1 [K05085; EC 2.7.10.1]
  CXCR4 (113482188): C-X-C chemokine receptor type 4 [K04189]
  MYLK (113482370): myosin light chain kinase, smooth muscle isoform X1 [K00907; EC 2.7.11.18]
  PLCD4 (113482391): 1-phosphatidylinositol 4,5-bisphosphate phosphodiesterase delta-4 isoform X1 [K05857; EC 3.1.4.11]
  PDE1A (113482521): calcium/calmodulin-dependent 3',5'-cyclic nucleotide phosphodiesterase 1A [K13755; EC 3.1.4.17]
  113482608: voltage-dependent calcium channel R type alpha-1E [K04852]
  PRKACB (113482753): cAMP-dependent protein kinase catalytic subunit beta isoform X1 [K04345; EC 2.7.11.11]
  PTGER3 (113482785): prostaglandin E2 receptor EP3 subtype [K04260]
  MCOLN2 (113482963): mucolipin-2 [K04993]
  MCOLN3 (113483129): mucolipin-3 [K04994]
  PTGFR (113483168): prostaglandin F2-alpha receptor isoform X1 [K04262]
  AGTR1 (113483374): type-1 angiotensin II receptor [K04166]
  RET (113483380): proto-oncogene tyrosine-protein kinase receptor Ret isoform X1 [K05126; EC 2.7.10.1]
  HTR2B (113483429): 5-hydroxytryptamine receptor 2B [K04157]
  PPIF (113483523): peptidyl-prolyl cis-trans isomerase F, mitochondrial [K09565; EC 5.2.1.8]
  EDNRB (113483813): endothelin receptor type B [K04198]
  CALML4 (113483879): calmodulin-like protein 4 [K02183]
  FGF7 (113484022): fibroblast growth factor 7 isoform X1 [K04358]
  113484104: nicotinic acetylcholine receptor alpha-7 [K04809]
  NTRK3 (113484125): NT-3 growth factor receptor isoform X1 [K05101; EC 2.7.10.1]
  PDGFD (113484247): platelet-derived growth factor D [K05450]
  PHKB (113484295): phosphorylase b kinase regulatory subunit beta isoform X1 [K07190]
  MYLK3 (113484301): myosin light chain kinase 3 [K00907; EC 2.7.11.18]
  CASQ2 (113484362): calsequestrin-2 [K23445]
  ADCY7 (113484440): adenylate cyclase type 7 isoform X1 [K08047; EC 4.6.1.1]
  PLCG2 (113484485): 1-phosphatidylinositol 4,5-bisphosphate phosphodiesterase gamma-2 [K05859; EC 3.1.4.11]
  NFATC3 (113484543): nuclear factor of activated T-cells, cytoplasmic 3 [K17333]
  ITPR1 (113484753): inositol 1,4,5-trisphosphate receptor type 1 isoform X1 [K04958]
  TNNC1 (113484800): troponin C, slow skeletal and cardiac muscles [K05865]
  CACNA1D (113484825): voltage-dependent L-type calcium channel subunit alpha-1D isoform X1 [K04851]
  MST1R (113484921): macrophage-stimulating protein receptor [K05100; EC 2.7.10.1]
  MST1 (113484925): hepatocyte growth factor-like protein [K23441]
  ATP2B2 (113484930): plasma membrane calcium-transporting ATPase 2 [K05850; EC 7.2.2.10]
  HRH1 (113485014): histamine H1 receptor [K04149]
  OXTR (113485025): oxytocin receptor [K04229]
  VDAC1 (113485107): voltage-dependent anion-selective channel protein 1 [K05862]
  CAMK2A (113485161): calcium/calmodulin-dependent protein kinase type II subunit alpha isoform X1 [K04515; EC 2.7.11.17]
  PDGFRB (113485173): platelet-derived growth factor receptor beta [K05089; EC 2.7.10.1]
  FGF18 (113485186): fibroblast growth factor 18 isoform X1 [K04358]
  HRH2 (113485188): histamine H2 receptor isoform X1 [K04150]
  ADRA1B (113485191): alpha-1B adrenergic receptor [K04136]
  DRD1 (113485233): D(1A) dopamine receptor [K04144]
  FLT1 (113485269): vascular endothelial growth factor receptor 1 [K05096; EC 2.7.10.1]
  FGF1 (113485315): fibroblast growth factor 1 isoform X1 [K18496]
  FLT4 (113485325): vascular endothelial growth factor receptor 3 isoform X1 [K05097; EC 2.7.10.1]
  HTR4 (113485346): 5-hydroxytryptamine receptor 4 [K04160]
  FGFR4 (113485394): fibroblast growth factor receptor 4 [K05095; EC 2.7.10.1]
  ADCY9 (113485514): adenylate cyclase type 9 isoform X1 [K08049; EC 4.6.1.1]
  GRIN2A (113485539): glutamate receptor ionotropic, NMDA 2A isoform X1 [K05209]
  CACNA1H (113485574): voltage-dependent T-type calcium channel subunit alpha-1H isoform X1 [K04855]
  PDGFA (113485656): LOW QUALITY PROTEIN: platelet-derived growth factor subunit A [K04359]
  VEGFD (113485862): vascular endothelial growth factor D [K05449]
  PRKCB (113485934): protein kinase C beta type [K19662; EC 2.7.11.13]
  113485949: immunoglobulin delta heavy chain-like [K06856]
  ATP2A2 (113486008): sarcoplasmic/endoplasmic reticulum calcium ATPase 2 [K05853; EC 7.2.2.10]
  TPCN1 (113486031): two pore calcium channel protein 1 isoform X1 [K16896]
  ORAI1 (113486098): calcium release-activated calcium channel protein 1 isoform X1 [K16056]
  NOS1 (113486129): nitric oxide synthase, brain [K13240; EC 1.14.13.39]
  P2RX6 (113486172): P2X purinoceptor 6 [K05221]
  ADORA2A (113486220): adenosine receptor A2a isoform X1 [K04266]
  113486235: P2X purinoceptor 7 [K05220]
  CACNA1B (113486402): voltage-dependent N-type calcium channel subunit alpha-1B isoform X1 [K04849]
  GRIN1 (113486654): glutamate receptor ionotropic, NMDA 1 isoform X1 [K05208]
  SPHK1 (113486681): sphingosine kinase 1 [K04718; EC 2.7.1.91]
  PRKCA (113486719): protein kinase C alpha type [K02677; EC 2.7.11.13]
  GRIN2C (113486940): glutamate receptor ionotropic, NMDA 2C [K05211]
  CACNA1G (113486999): voltage-dependent T-type calcium channel subunit alpha-1G isoform X1 [K04854]
  ORAI2 (113487047): protein orai-2 [K16057]
  ADORA2B (113487115): adenosine receptor A2b isoform X1 [K04267]
  PHKG1 (113487119): phosphorylase b kinase gamma catalytic chain, skeletal muscle/heart isoform [K00871; EC 2.7.11.19]
  P2RX1 (113487148): P2X purinoceptor 1 [K05215]
  ATP2A3 (113487177): sarcoplasmic/endoplasmic reticulum calcium ATPase 3 isoform X1 [K05853; EC 7.2.2.10]
  NOS2 (113487234): nitric oxide synthase, inducible isoform X1 [K13241; EC 1.14.13.39]
  P2RX5 (113487278): P2X purinoceptor 5 [K05219]
  NFATC2 (113487551): nuclear factor of activated T-cells, cytoplasmic 2 [K17332]
  113487552: thyrotropin-releasing hormone receptor [K04282]
  NTSR1 (113487616): neurotensin receptor type 1 [K04211]
  ATP2B1 (113487622): plasma membrane calcium-transporting ATPase 1 isoform X1 [K05850; EC 7.2.2.10]
  GNAS (113487624): guanine nucleotide-binding protein G(s) subunit alpha [K04632]
  PLCG1 (113487655): 1-phosphatidylinositol 4,5-bisphosphate phosphodiesterase gamma-1 [K01116; EC 3.1.4.11]
  HTR6 (113487896): 5-hydroxytryptamine receptor 6 [K04162]
  TACR1 (113488029): substance-P receptor [K04222]
  PDGFB (113488033): platelet-derived growth factor subunit B [K17386]
  ADRA1A (113488087): alpha-1A adrenergic receptor [K04135]
  VDAC3 (113488093): voltage-dependent anion-selective channel protein 3 isoform X1 [K15041]
  113488097: dopamine receptor D5 [K05840]
  PTAFR (113488330): platelet-activating factor receptor [K04279]
  CAMK1D (113488684): calcium/calmodulin-dependent protein kinase type 1D isoform X1 [K08794; EC 2.7.11.17]
  ATP2B4 (113488811): plasma membrane calcium-transporting ATPase 4 [K05850; EC 7.2.2.10]
  TFEB (113488818): transcription factor EB isoform X1 [K15590]
  CAMK1G (113488845): calcium/calmodulin-dependent protein kinase type 1G [K08794; EC 2.7.11.17]
  AVPR1B (113488866): vasopressin V1b receptor [K04227]
  NGF (113488901): beta-nerve growth factor [K02582]
  CACNA1S (113488965): voltage-dependent L-type calcium channel subunit alpha-1S isoform X1 [K04857]
  ITPR3 (113488982): inositol 1,4,5-trisphosphate receptor type 3 isoform X1 [K04960]
  ITPR2 (113489114): inositol 1,4,5-trisphosphate receptor type 2 [K04959]
  113489147: myosin light chain kinase, smooth muscle-like [K00907; EC 2.7.11.18]
  PLCD3 (113489183): 1-phosphatidylinositol 4,5-bisphosphate phosphodiesterase delta-3 [K05857; EC 3.1.4.11]
  113489308: calcium\/calmodulin-dependent protein kinase type IV-like [K05869; EC 2.7.11.17]
  GRIN3B (113489310): glutamate receptor ionotropic, NMDA 3B [K05214]
  113489339: guanine nucleotide-binding protein subunit alpha-11 [K04635]
  TBXA2R (113489483): thromboxane A2 receptor [K04264]
  CAMK4 (113489531): calcium/calmodulin-dependent protein kinase type IV [K05869; EC 2.7.11.17]
  F2R (113489757): proteinase-activated receptor 1 [K03914]
  GDNF (113489893): glial cell line-derived neurotrophic factor isoform X1 [K05452]
  113489960: guanine nucleotide-binding protein G(q) subunit alpha-like [K04634]
  113489961: LOW QUALITY PROTEIN: guanine nucleotide-binding protein subunit alpha-14-like [K04636]
  113489985: calmodulin, striated muscle [K02183]
  NTRK2 (113490005): BDNF/NT-3 growth factors receptor isoform X1 [K04360; EC 2.7.10.1]
  GRIN3A (113490210): glutamate receptor ionotropic, NMDA 3A [K05213]
  EDNRA (113490485): endothelin-1 receptor [K04197]
  PPP3CC (113490863): serine/threonine-protein phosphatase 2B catalytic subunit gamma isoform isoform X1 [K04348; EC 3.1.3.16]
  PHKA2 (113491125): phosphorylase b kinase regulatory subunit alpha, liver isoform isoform X1 [K07190]
  PLCZ1 (113491128): 1-phosphatidylinositol 4,5-bisphosphate phosphodiesterase zeta-1 isoform X1 [K05861; EC 3.1.4.11]
  FGF23 (113491200): fibroblast growth factor 23 [K22428]
  HGF (113491250): hepatocyte growth factor [K05460]
  MET (113491414): hepatocyte growth factor receptor isoform X1 [K05099; EC 2.7.10.1]
  CACNA1I (113491417): voltage-dependent T-type calcium channel subunit alpha-1I [K04856]
  FGF6 (113491459): fibroblast growth factor 6 [K04358]
  CHRM2 (113491545): muscarinic acetylcholine receptor M2 isoform X1 [K04130]

Compounds on the reference map, across all species:
ATP; NADH; Calcium cation; Diacylglycerol; 3',5'-Cyclic AMP; D-myo-Inositol 1,4,5-trisphosphate; Sodium cation; Sphingosine 1-phosphate; 1-Phosphatidyl-1D-myo-inositol 3,5-bisphosphate; Cyclic ADP-ribose; Nicotinic acid adenine dinucleotide phosphate

This pathway is Calcium signaling pathway - Athene cunicularia (burrowing owl).
KEGG pathway acun04020
Class: Environmental Information Processing > Signal transduction

Ca2+ that enters the cell from the outside is a principal source of signal Ca2+. Entry of Ca2+ is driven by the presence of a large electrochemical gradient across the plasma membrane. Cells use this external source of signal Ca2+ by activating various entry channels with widely different properties. The voltage-operated channels (VOCs) are found in excitable cells and generate the rapid Ca2+ fluxes that control fast cellular processes. There are many other Ca2+-entry channels, such as the receptor-operated channels (ROCs), for example the NMDA (N-methyl-D-aspartate) receptors (NMDARs) that respond to glutamate. There also are second-messenger-operated channels (SMOCs) and store-operated channels (SOCs). The other principal source of Ca2+ for signalling is the internal stores that are located primarily in the endoplasmic/sarcoplasmic reticulum (ER/SR), in which inositol-1,4,5-trisphosphate receptors (IP3Rs) or ryanodine receptors (RYRs) regulate the release of Ca2+. The principal activator of these channels is Ca2+ itself and this process of Ca2+-induced Ca2+ release is central to the mechanism of Ca2+ signalling. Various second messengers or modulators also control the release of Ca2+. IP3, which is generated by pathways using different isoforms of phospholipase C (PLCbeta, delta, epsilon, gamma and zeta), regulates the IP3Rs. Cyclic ADP-ribose (cADPR) releases Ca2+ via RYRs. Nicotinic acid adenine dinucleotide phosphate (NAADP) may activate a distinct Ca2+ release mechanism on separate acidic Ca2+ stores. Ca2+ release via the NAADP-sensitive mechanism may also feedback onto either RYRs or IP3Rs. cADPR and NAADP are generated by CD38. This enzyme might be sensitive to the cellular metabolism, as ATP and NADH inhibit it. The influx of Ca2+ from the environment or release from internal stores causes a very rapid and dramatic increase in cytoplasmic calcium concentration, which has been widely exploited for signal transduction. Some proteins, such as troponin C (TnC) involved in muscle contraction, directly bind to and sense Ca2+. However, in other cases Ca2+ is sensed through intermediate calcium sensors such as calmodulin (CALM).

Related pathways:
  MAPK signaling pathway; Phosphatidylinositol signaling system; Apoptosis
